# Benzoate degradation - Brevibacillus sedimenti
KEGG pathway ased00362
Organism: Brevibacillus sedimenti (Prokaryotes > Bacteria > Bacilli > Brevibacillus)
The steps and any description are KEGG's general ones. This genome's genes are matched to them by orthology.
Only part of this genome's gene assignments is listed here.
Class: Metabolism > Xenobiotics biodegradation and metabolism

## Reactions
- 2-Hydroxy-2,4-pentadienoate => 4-Hydroxy-2-oxopentanoate. 2-Hydroxy-2,4-pentadienoate + H2O <=> 4-Hydroxy-2-oxopentanoate (R02601, EC 4.2.1.80). Catalysed by 2-oxopent-4-enoate/cis-2-oxohex-4-enoate hydratase: IRT44_17630.
- 4-Hydroxy-2-oxopentanoate => Acetaldehyde + Pyruvate. Acetaldehyde + Pyruvate <=> 4-Hydroxy-2-oxopentanoate (R00750, EC 4.1.3.39). Catalysed by 4-hydroxy 2-oxovalerate aldolase: dmpG (IRT44_17620).
- Acetaldehyde <=> Acetyl-CoA. Acetaldehyde + CoA + NAD+ <=> Acetyl-CoA + NADH + H+ (R00228, EC 1.2.1.10). Catalysed by acetaldehyde dehydrogenase: IRT44_17625.
- 2-Hydroxymuconate semialdehyde => 2-Hydroxymuconate. 2-Hydroxymuconate semialdehyde + NAD+ + H2O <=> 2-Hydroxymuconate + NADH + H+ (R02762, EC 1.2.1.85). Catalysed by aminomuconate-semialdehyde/2-hydroxymuconate-6-semialdehyde dehydrogenase: IRT44_17635.
- 2-Hydroxymuconate <=> gamma-Oxalocrotonate (R03966, EC 5.3.2.6). Catalysed by 4-oxalocrotonate tautomerase: IRT44_17655.
- gamma-Oxalocrotonate => 2-Hydroxy-2,4-pentadienoate. gamma-Oxalocrotonate <=> 2-Hydroxy-2,4-pentadienoate + CO2 (R02602, EC 4.1.1.77). Catalysed by 2-oxo-3-hexenedioate decarboxylase: IRT44_17615.
- 3-Oxoadipyl-CoA => Succinyl-CoA + Acetyl-CoA. Succinyl-CoA + Acetyl-CoA <=> CoA + 3-Oxoadipyl-CoA (R00829, EC 2.3.1.16). Catalysed by acetyl-CoA acyltransferase: IRT44_02505.
- 3-Hydroxypimeloyl-CoA => 3-Oxopimeloyl-CoA. 3-Hydroxypimeloyl-CoA + NAD+ <=> 3-Oxopimeloyl-CoA + NADH + H+ (R05305, EC 1.1.1.35). Catalysed by 3-hydroxyacyl-CoA dehydrogenase: IRT44_02510.
- 3-Oxopimeloyl-CoA => Glutaryl-CoA. 3-Oxopimeloyl-CoA + CoA <=> Glutaryl-CoA + Acetyl-CoA (R05586, EC 2.3.1.16). Catalysed by acetyl-CoA acyltransferase: IRT44_02505.
- Crotonoyl-CoA => (S)-3-Hydroxybutanoyl-CoA. (S)-3-Hydroxybutanoyl-CoA <=> Crotonoyl-CoA + H2O (R03026, EC 4.2.1.17). Catalysed by enoyl-CoA hydratase: IRT44_10940.
- (S)-3-Hydroxybutanoyl-CoA => Acetoacetyl-CoA. (S)-3-Hydroxybutanoyl-CoA + NADP+ <=> Acetoacetyl-CoA + NADPH + H+ (R01976, EC 1.1.1.157). Catalysed by 3-hydroxybutyryl-CoA dehydrogenase: IRT44_04335.
- Acetoacetyl-CoA => Acetyl-CoA. 2 Acetyl-CoA <=> CoA + Acetoacetyl-CoA (R00238, EC 2.3.1.16, 2.3.1.9). Catalysed by acetyl-CoA C-acetyltransferase: IRT44_04125, IRT44_04340, IRT44_10920; acetyl-CoA acyltransferase: IRT44_02505.
